Biotin biosynthesis in Eubacterium ramulus

Class: Cofactor biosynthesis. Proteins placed by automatic annotation (unreviewed entries).

Sub-pathway: biotin from 7,8-diaminononanoate
Step 2 of 2: biotin synthase (EC 2.8.1.6). Genes: bioB (LG34_08000, A0A2V1JW83)
  (4R,5S)-dethiobiotin + (sulfur carrier)-SH + 2 reduced [2Fe-2S]-[ferredoxin] + 2 S-adenosyl-L-methionine = (sulfur carrier)-H + biotin + 2 5'-deoxyadenosine + 2 L-methionine + 2 oxidized [2Fe-2S]-[ferredoxin] [RHEA:22060]
